One subsystem of EMBL GEMs Azoarcus olearius DQS4, a genome-scale metabolic model of Azoarcus olearius DQS4: 3 reactions and 1 gene.
The model file names no subsystems; reactions are grouped by the subsystem or pathway that their identifiers have in BiGG, VMH, KEGG or MetaCyc, so a group may be only a fragment of its pathway.

- CTP + H+ + H2O -> Ammonium + UTP in the cytosol. DCTP deaminase (EC 3.5.4.13), encoded by WP_011766924.1.
- Cytidine + ITP -> CMP + H+ + IDP in the cytosol. ITP:cytidine 5'-phosphotransferase (EC 2.7.1.48), no gene assigned.
- ITP + Uridine -> H+ + IDP + UMP in the cytosol. Uridine kinase (ITP:Uridine) (EC 2.7.1.48), no gene assigned.

Subsystem: Pyrimidine metabolism